Galactose metabolism in Micromonospora costi

Class: Carbohydrate metabolism. Proteins placed by automatic annotation (unreviewed entries).

Member: galactokinase (EC 2.7.1.6). Genes: galK (D7193_07905, A0A3B0ADE1)
  alpha-D-galactose + ATP = alpha-D-galactose 1-phosphate + ADP + H(+) [RHEA:13553]
Member: UDP-glucose--hexose-1-phosphate uridylyltransferase (EC 2.7.7.12). Genes: galT (D7193_18645, A0A3B0A0G6)
  alpha-D-galactose 1-phosphate + UDP-alpha-D-glucose = alpha-D-glucose 1-phosphate + UDP-alpha-D-galactose [RHEA:13989]
Member: UDP-glucose 4-epimerase (EC 5.1.3.2). Genes: galE (D7193_07900, A0A3B0ADK4)
  UDP-alpha-D-glucose = UDP-alpha-D-galactose [RHEA:22168]
